Aromatic Compounds Degradation, B Ketoadipate pathway in Ornatilinea apprima P3M 1
Subsystem of EMBL GEMs Ornatilinea apprima P3M 1, a genome-scale metabolic model of Ornatilinea apprima P3M 1. It holds 6 reactions and 1 gene.
The model file names no subsystems; reactions are grouped by the subsystem or pathway that their identifiers have in BiGG, VMH, KEGG or MetaCyc, so a group may be only a fragment of its pathway.

1. Dehydroshikimate dehydratase (DHSKDH), EC 4.2.1.118
   3-Dehydroshikimate -> H2O + 3,4-Dihydroxybenzoate  (cytosol)

2. Protocatechuate 3 4 dioxygenase (PCADYOX), EC 1.13.11.3
   O2 + 3,4-Dihydroxybenzoate -> 2 H+ + Cis,cis-Butadiene-1,2,4-tricarboxylate  (cytosol)

3. MUCCY kt (MUCCY_kt), EC 5.5.1.2
   H+ + Cis,cis-Butadiene-1,2,4-tricarboxylate -> 4-Carboxymuconolactone  (cytosol)

4. 4CMLCL kt (4CMLCL_kt), EC 4.1.1.44
   H+ + 4-Carboxymuconolactone -> CO2 + 5-Oxo-4,5-dihydrofuran-2-acetate  (cytosol)

5. 3-oxoadipate enol-lactone hydrolase (OXOAEL), EC 3.1.1.24
   H2O + 5-Oxo-4,5-dihydrofuran-2-acetate -> H+ + 3-Oxoadipate  (cytosol)
   Genes: WP_082390084.1

6. 3-oxoadipate CoA-transferase (3OADPCOAT), EC 2.8.3.6
   Succinyl-CoA + 3-Oxoadipate -> 3-Oxoadipyl-CoA + Succinate  (cytosol)